Organism: Plasmopara halstedii. Proteins placed by automatic annotation (unreviewed entries).

Member: diacylglycerol O-acyltransferase (EC 2.3.1.20); long-chain-alcohol O-fatty-acyltransferase (EC 2.3.1.75). Genes: A0A0P1ACF5
  an acyl-CoA + a 1,2-diacyl-sn-glycerol = a triacyl-sn-glycerol + CoA [RHEA:10868]
  a long chain fatty alcohol + a fatty acyl-CoA = a long-chain alcohol wax ester + CoA [RHEA:38443]

Pathway: triacylglycerol biosynthesis (glycerolipid metabolism) in Plasmopara halstedii.
